Pathway: Quorum sensing - Sulfuricurvum kujiense
KEGG pathway sku02024
Organism: Sulfuricurvum kujiense (Prokaryotes > Bacteria > Campylobacterota > Sulfuricurvum)
Projected from a reference pathway through KEGG orthologs, so not all of it need apply to this organism.
Only part of this genome's gene assignments is listed here.
Class: Cellular Processes > Cellular community - prokaryotes

## Interactions and regulation (reference wiring, genes placed by orthology)
- Sulku_2324 [luxS] is linked to R-THMF (relation type not given).

## Genes
- Sulku_2170: GTP cyclohydrolase II [K01497; EC 3.5.4.25]
- Sulku_1168: 3-deoxy-D-arabinoheptulosonate-7-phosphate synthase [K01626; EC 2.5.1.54]
- Sulku_1160: anthranilate synthase, component I [K01657; EC 4.1.3.27]
- Sulku_0664: anthranilate synthase, component II [K01658; EC 4.1.3.27]
- Sulku_0261: AMP-dependent synthetase and ligase [K01897; EC 6.2.1.3]
- Sulku_1478: protein translocase subunit secA [K03070; EC 7.4.2.8]
- Sulku_0495: signal recognition particle subunit FFH/SRP54 (srp54) [K03106; EC 3.6.5.4]
- Sulku_2324: quorum-sensing autoinducer 2 (AI-2), LuxS [K07173; EC 4.4.1.21]
- Sulku_2327: Carbohydrate kinase, FGGY [K11216; EC 2.7.1.189]
- Sulku_0463: riboflavin biosynthesis protein RibD [K11752; EC 3.5.4.26, 1.1.1.193]
- Sulku_2653: RND efflux system, outer membrane lipoprotein, NodT family [K18139]
